# Quorum sensing - Campylobacter vicugnae
KEGG pathway camz02024
Organism: Campylobacter vicugnae (Prokaryotes > Bacteria > Campylobacterota > Campylobacter)
Projected from a reference pathway through KEGG orthologs, so not all of it need apply to this organism.
Class: Cellular Processes > Cellular community - prokaryotes

## Interactions and regulation (reference wiring, genes placed by orthology)
luxS is linked to R-THMF (relation type not given).

## Genes
luxS (CVIC12175_0957): S-ribosylhomocysteine lyase [K07173; EC 4.4.1.21]
trpE (CVIC12175_1230): anthranilate synthase component I [K01657; EC 4.1.3.27]
aroG (CVIC12175_0682): 2-dehydro-3-deoxyphosphoheptonate aldolase (DAHP synthetase, class II) [K01626; EC 2.5.1.54]
CVIC12175_a0005: P-type conjugative transfer ATPase TrbB [K20527; EC 7.4.2.8]
CVIC12175_a0006: P-type conjugative transfer protein TrbC [K20528]
CVIC12175_a0007: P-type conjugative transfer protein TrbD [K20529]
CVIC12175_a0008: P-type conjugative transfer protein TrbE [K20530; EC 7.4.2.8]
CVIC12175_a0011: P-type conjugative transfer protein TrbJ [K20266]
CVIC12175_a0013: P-type conjugative transfer protein TrbL [K07344]
CVIC12175_a0014: P-type conjugative transfer protein TrbF [K20531]
CVIC12175_a0015: P-type conjugative transfer protein TrbG [K20532]
CVIC12175_a0017: P-type conjugative transfer protein TrbI [K20533]
livK (CVIC12175_0419): high-affinity branched-chain amino acid transporter, periplasmic Leu/Ile/Val-binding protein [K01999]
livH (CVIC12175_0498): high-affinity branched-chain amino acid transporter, permease protein [K01997]
livM (CVIC12175_0499): high-affinity branched-chain amino acid transporter, permease protein [K01998]
livG (CVIC12175_0500): high-affinity branched-chain amino acid transporter, ATP-binding protein [K01995]
livF (CVIC12175_0501): high-affinity branched-chain amino acid transporter, ATP-binding protein [K01996]
CVIC12175_0134: acyl-CoA synthetase (AMP-forming)/AMP-acid ligase II [K01897; EC 6.2.1.3]
ribA (CVIC12175_0028): GTP cyclohydrolase II [K01497; EC 3.5.4.25]
ribD (CVIC12175_1356): diaminohydroxyphosphoribosylaminopyrimidine deaminase / 5-amino-6-(5-phosphoribosylamino)uracil reductase [K11752; EC 3.5.4.26, 1.1.1.193]
cmeC (CVIC12175_0092): multidrug efflux system CmeABC, outer membrane lipoprotein CmeC [K18139]
oxaA (CVIC12175_1143): membrane protein insertase, YidC/Oxa1 family [K03217]
secE (CVIC12175_0458): preprotein translocase SecYEG, SecE subunit [K03073]
secG (CVIC12175_1531): preprotein translocase SecYEG, SecG subunit [K03075]
secY (CVIC12175_0063): preprotein translocase SecYEG, SecY subunit [K03076]
yajC (CVIC12175_0503): preprotein translocase subunit YajC [K03210]
secA (CVIC12175_0496): preprotein translocase, SecA subunit [K03070; EC 7.4.2.8]
ftsY (CVIC12175_0954): cell division protein FtsY [K03110]
ffh (CVIC12175_1129): signal recognition particle protein [K03106; EC 3.6.5.4]
